One subsystem of Path2Models BMID000000141814, a genome-scale metabolic model of Trypanosoma brucei brucei (strain 927/4 GUTat10.1): 10 reactions.
The model assigns no subsystems; reactions are grouped by the KEGG pathway of their KEGG reaction, so a group may be only a fragment of its pathway. Arrows are two-way because the pipeline did not curate directions.

1. phosphoenolpyruvate:D-arabinose-5-phosphate C-(1-carboxyvinyl)transferase (phosphate-hydrolysing, 2-carboxy-2-oxoethyl-forming), EC 2.5.1.55, 4.1.2.16
   D-arabinose 5-phosphate + H2O + phosphoenolpyruvate <-> 8-phosphonato-3-deoxy-D-manno-oct-2-ulosonate(3-) + phosphate  (intracellular)
   KEGG R03254

2. 3-Deoxy-D-manno-octulosonate-8-phosphate 8-phosphohydrolase, EC 3.1.3.45
   phosphate + 3-deoxy-D-manno-octulosonate <-> 8-phosphonato-3-deoxy-D-manno-oct-2-ulosonate(3-) + H2O  (intracellular)
   KEGG R03350

3. UDP-3-O-[(3R)-3-hydroxymyristoyl]-N-acetylglucosamine amidohydrolase, EC 3.5.1.108
   H2O + UDP-3-O-[(3R)-3-hydroxytetradecanoyl]-N-acetyl-alpha-D-glucosamine <-> UDP-3-O-[(3R)-3-hydroxytetradecanoyl]-D-glucosamine(1-) + acetate  (intracellular)
   KEGG R04587

4. R05146, EC 2.3.1.-
   (KDO)2-(lauroyl)-lipid IVA + holo-[acyl-carrier protein] <-> a dodecanoyl-[acp] + (KDO)2-lipid IVA  (intracellular)
   KEGG R05146

5. CMP-3-deoxy-D-manno-oct-2-ulosonate:(KDO)-lipid IVA 3-deoxy-D-manno-oct-2-ulosonate transferase, EC 2.4.99.13
   H(+) + CMP + (KDO)2-lipid IVA <-> (KDO)-lipid IVA + CMP-3-deoxy-D-manno-octulosonate  (intracellular)
   KEGG R05074, R06285

6. CMP-3-deoxy-D-manno-oct-2-ulosonate:lipid IVA 3-deoxy-D-manno-oct-2-ulosonate transferase, EC 2.4.99.12
   H(+) + (KDO)-lipid IVA + CMP <-> lipid IVA(4-) + CMP-3-deoxy-D-manno-octulosonate  (intracellular)
   KEGG R04658

7. CTP:3-deoxy-D-manno-octulosonate cytidylyltransferase, EC 2.7.7.38
   H(+) + diphosphate(3-) + CMP-3-deoxy-D-manno-octulosonate <-> CTP(3-) + 3-deoxy-D-manno-octulosonate  (intracellular)
   KEGG R03351

8. ATP:2,3,2',3'-tetrakis(3-hydroxytetradecanoyl)-D-glucosaminyl-beta-D-1,6-glucosaminyl-alpha-phosphate 4-O'-phosphotransferase, EC 2.7.1.130
   H(+) + lipid IVA(4-) + ADP <-> lipid A disaccharide + ATP  (intracellular)
   KEGG R04657

9. UDP-2,3-bis(3-hydroxytetradecanoyl)glucosamine:2,3-bis-(3-hydroxytetradecanoyl)-alpha-D-glucosaminyl-1-phosphate 2,3-bis(3-hydroxytetradecanoyl)-glucosaminyltransferase, EC 2.4.1.182
   H(+) + lipid A disaccharide + UDP <-> UDP-2,3-bis(3-hydroxytetradecanoyl)-D-glucosamine(2-) + lipid X(2-)  (intracellular)
   KEGG R04606

10. UDP-2,3-bis[(3R)-3-hydroxymyristoyl]-alpha-D-glucosamine 2,3-bis[(3R)-3-hydroxymyristoyl]-beta-D-glucosaminyl 1-phosphate phosphohydrolase, EC 3.6.1.54
   2 H(+) + lipid X(2-) + UMP(2-) <-> UDP-2,3-bis(3-hydroxytetradecanoyl)-D-glucosamine(2-) + H2O  (intracellular)
   KEGG R04549

Subsystem: Lipopolysaccharide biosynthesis